Lipid metabolism > sphingolipid biosynthesis > ceramide kinase
Glycine max, MapMan bin assignment (PLAZA 5.0)

Identifier: 5.4.13
Parent bin: Lipid metabolism > sphingolipid biosynthesis

Genes assigned to this bin (2):
- LOC100816467 (ceramide kinase)
- LOC100818087 (ceramide kinase)
